One subsystem of 2850322.3 (emmamglass/ProbioticsAndWomensHealth), a genome-scale metabolic model of Diplocloster modestus: 4 reactions and 6 genes.
The model file names no subsystems; reactions are grouped by the subsystem or pathway that their identifiers have in BiGG, VMH, KEGG or MetaCyc, so a group may be only a fragment of its pathway.
Identifiers like anr:Ana3638_07060 are KEGG genes, often of other species, which seem to stand in for this genome's matching genes.

1. Biotin:CoA ligase (AMP-forming), EC 6.2.1.11, 6.3.4.10, 6.3.4.11
   BIOT + ATP → Biotinyl-5-AMP + PPi  (cytosol)
   Genes: anr:Ana3638_07060 or wci:WS105_0555 or rgn:RGna_12860

2. Biotinyl-5'-AMP:apo-[carboxylase] ligase (AMP-forming), EC 6.3.4.10, 6.3.4.11, 6.3.4.15
   Apo-[carboxylase] + Biotinyl-5-AMP ⇌ Holo-[carboxylase] + AMP + 2 H+  (cytosol)
   Genes: anr:Ana3638_07060 or wci:WS105_0555 or rgn:RGna_12860

3. Pimelyl-[Acyl-Carrier Protein] Methyl Ester Hydrolase, EC 3.1.1.85
   O-[S-(6-methoxycarbonylhexanoyl)pantetheine-4'-phosphoryl]-L-serine(1-) residue + H2O ⇌ 7-Hydroxy-7-oxoheptanoyl-[acyl-carrier protein] + Methanol  (cytosol)
   Genes: frx:F7310_05085 or gsu:GSU2628

4. S-Adenosyl-L-Methionine:Malonyl-Coa O-Methyltransferase, EC 2.1.1.197
   S-Adenosyl-L-methionine + Malonyl-CoA ⇌ Malonyl-CoA methyl ester + S-Adenosyl-homocysteine  (cytosol)
   Genes: bmd:BMD_3695

Subsystem: Biotin metabolism